A KEGG organism pathway
Organism: Condylostylus longicornis (Eukaryotes > Animals > Insects > Diptera)
Genes are placed on KEGG's reference pathway by orthology. The organism may not use every step.

Reactions:
- Lactosylceramide => Globotriaosylceramide. UDP-D-galactose + Lactosylceramide <=> UDP + Globotriaosylceramide (R05960, EC 2.4.1.228). Catalysed by lactosylceramide 4-alpha-galactosyltransferase: 129608321.
- Globoside => Globotriaosylceramide. H2O + Globoside <=> N-Acetyl-D-galactosamine + Globotriaosylceramide (R05963, EC 3.2.1.52). Catalysed by hexosaminidase: Hexo2 (129618857), 129606088, 129612909, 129606231.
- Forssman antigen => Globoside. H2O + Forssman antigen <=> N-Acetyl-D-galactosamine + Globoside (R05966, EC 3.2.1.49). Catalysed by alpha-N-acetylgalactosaminidase: 129608206.
- Globoside => IV4-alpha-Gal-Gb4Cer. UDP-D-galactose + Globoside <=> UDP + IV4-alpha-Gal-Gb4Cer (R11376, EC 2.4.1.228). Catalysed by lactosylceramide 4-alpha-galactosyltransferase: 129608321.
- NORint => NOR2 antigen. UDP-D-galactose + NORint <=> UDP + NOR2 antigen (R11377, EC 2.4.1.228). Catalysed by lactosylceramide 4-alpha-galactosyltransferase: 129608321.

This pathway is Glycosphingolipid biosynthesis - globo and isoglobo series - Condylostylus longicornis.
KEGG pathway clon00603
Class: Metabolism > Glycan biosynthesis and metabolism
